Pathway: RNA polymerase - Candidatus Melainabacteria bacterium MEL.A1
KEGG pathway mbf03020
Organism: Candidatus Melainabacteria bacterium MEL.A1 (Prokaryotes > Bacteria > Melainabacteria > unclassified Melainabacteria)
The steps and any description are KEGG's general ones. This genome's genes are matched to them by orthology.
Class: Genetic Information Processing > Transcription

Genes:
BHV42_03530: DNA-directed RNA polymerase subunit beta [K03043; EC 2.7.7.6]
BHV42_03520: DNA-directed RNA polymerase subunit beta'' [K03046; EC 2.7.7.6]
BHV42_03525: DNA-directed RNA polymerase subunit beta' [K03046; EC 2.7.7.6]
BHV42_04485: DNA-directed RNA polymerase subunit alpha [K03040; EC 2.7.7.6]
